Pathway: Ubiquinone and other terpenoid-quinone biosynthesis - Dinoponera quadriceps
KEGG pathway dqu00130
Organism: Dinoponera quadriceps (Eukaryotes > Animals > Insects > Hymenoptera)
Derived from the reference map by orthology, which does not show that the pathway is active here.
Class: Metabolism > Metabolism of cofactors and vitamins

Ubiquinone (UQ), also called coenzyme Q, and plastoquinone (PQ) are electron carriers in oxidative phosphorylation and photosynthesis, respectively. The quinoid nucleus of ubiquinone is derived from the shikimate pathway; 4-hydroxybenzoate is directly formed from chorismate in bacteria, while it can be formed from either chorismate or tyrosine in yeast. The following biosynthesis of terpenoid moiety involves reactions of prenylation, decarboxylation, and three hydroxylations alternating with three methylations. The order of these reactions are somewhat different between bacteria and yeast. Phylloquinone (vitamin K1), menaquinone (vitamin K2), and tocopherol (vitamin E) are fat-soluble vitamins. Phylloquinone is a compound present in all photosynthetic plants serving as a cofactor for photosystem I-mediated electron transport. Menaquinone is an obligatory component of the electron-transfer pathway in bacteria.

[Ubiquinone biosynthesis, eukaryotes, 4-hydroxybenzoate + polyprenyl-PP => ubiquinone (module M00128, partly present)]
1) 4-Hydroxybenzoate + all-trans-Polyprenyl diphosphate => 4-Hydroxy-3-polyprenylbenzoate. all-trans-Polyprenyl diphosphate + 4-Hydroxybenzoate <=> 4-Hydroxy-3-polyprenylbenzoate + Diphosphate (R05000, EC 2.5.1.39). Catalysed by 4-hydroxybenzoate polyprenyltransferase: Coq2 (106745942).
2) 4-Hydroxy-3-polyprenylbenzoate => 3,4-Dihydroxy-5-polyprenylbenzoate. Reaction R08770. No gene is listed for this step.
3) 3,4-Dihydroxy-5-polyprenylbenzoate => 3-Methoxy-4-hydroxy-5-polyprenylbenzoate. 3,4-Dihydroxy-5-polyprenylbenzoate + S-Adenosyl-L-methionine <=> 3-Methoxy-4-hydroxy-5-polyprenylbenzoate + S-Adenosyl-L-homocysteine (R08771, EC 2.1.1.114). Catalysed by polyprenyldihydroxybenzoate methyltransferase / 3-demethylubiquinol 3-O-methyltransferase: 106741330, 106741331.
4) 3-Methoxy-4-hydroxy-5-polyprenylbenzoate => 2-Polyprenyl-6-methoxyphenol. Reaction R08772. No gene is listed for this step.
5) 2-Polyprenyl-6-methoxyphenol => 2-Methoxy-6-all-trans-polyprenyl-1,4-benzoquinol. Reaction R13426. No gene is listed for this step.
6) 2-Methoxy-6-all-trans-polyprenyl-1,4-benzoquinol => 5-Methoxy-2-methyl-3-(all-trans-polyprenyl)benzene-1,4-diol. S-Adenosyl-L-methionine + 2-Methoxy-6-all-trans-polyprenyl-1,4-benzoquinol <=> S-Adenosyl-L-homocysteine + 5-Methoxy-2-methyl-3-(all-trans-polyprenyl)benzene-1,4-diol (R09737, EC 2.1.1.201). Catalysed by 2-methoxy-6-polyprenyl-1,4-benzoquinol methylase: Coq5 (106752237).
7) 5-Methoxy-2-methyl-3-(all-trans-polyprenyl)benzene-1,4-diol <=> 2-Polyprenyl-3-methyl-6-methoxy-1,4-benzoquinone. Reaction R13456. No gene is listed for this step.
8) 2-Polyprenyl-3-methyl-6-methoxy-1,4-benzoquinone => 2-Polyprenyl-3-methyl-5-hydroxy-6-methoxy-1,4-benzoquinone. 2-Polyprenyl-3-methyl-6-methoxy-1,4-benzoquinone + NADH + Oxygen <=> 2-Polyprenyl-3-methyl-5-hydroxy-6-methoxy-1,4-benzoquinone + NAD+ + H2O (R13408, EC 1.14.13.253). Catalysed by 3-demethoxyubiquinone 3-hydroxylase (NADH): Coq7 (106743714).
9) 2-Polyprenyl-3-methyl-5-hydroxy-6-methoxy-1,4-benzoquinone <=> Ubiquinone. 2-Polyprenyl-3-methyl-5-hydroxy-6-methoxy-1,4-benzoquinone + S-Adenosyl-L-methionine <=> Ubiquinone + S-Adenosyl-L-homocysteine (R08781, EC 2.1.1.64). Catalysed by polyprenyldihydroxybenzoate methyltransferase / 3-demethylubiquinol 3-O-methyltransferase: 106741330, 106741331.

[Further reactions]
5-Methoxy-2-methyl-3-(all-trans-polyprenyl)benzene-1,4-diol => 3-Demethylubiquinol. 5-Methoxy-2-methyl-3-(all-trans-polyprenyl)benzene-1,4-diol + Reduced acceptor + Oxygen <=> 3-Demethylubiquinol + Acceptor + H2O (R12067, EC 1.14.99.60). Catalysed by 3-demethoxyubiquinol 3-hydroxylase: Coq7.
Phylloquinol => Vitamin K1 epoxide. Gla protein + Vitamin K1 epoxide + H2O <=> Gla protein precursor + Phylloquinol + CO2 + Oxygen (R05144, EC 4.1.1.90). Catalysed by vitamin K-dependent gamma-carboxylase: GC (106746013).
Vitamin K1 epoxide => Phylloquinone. Phylloquinone + Oxidized dithiothreitol + H2O <=> Vitamin K1 epoxide + Dithiothreitol (R03511, EC 1.17.4.4). Catalysed by vitamin-K-epoxide reductase (warfarin-sensitive): Vkor (106741085).
Links 2-Polyprenyl-3-methyl-6-methoxy-1,4-benzoquinone and 2-Polyprenyl-3-methyl-5-hydroxy-6-methoxy-1,4-benzoquinone. 2-Polyprenyl-3-methyl-6-methoxy-1,4-benzoquinone + Reduced acceptor + Oxygen <=> 2-Polyprenyl-3-methyl-5-hydroxy-6-methoxy-1,4-benzoquinone + Acceptor + H2O (R08775, EC 1.14.13.-). Catalysed by 3-demethoxyubiquinol 3-hydroxylase: Coq7.
Menaquinol => 2,3-Epoxymenaquinone. 2,3-Epoxymenaquinone + Gla protein + H2O <=> Menaquinol + Gla protein precursor + CO2 + Oxygen (R09991, EC 4.1.1.90). Catalysed by vitamin K-dependent gamma-carboxylase: GC.
2,3-Epoxymenaquinone => Menaquinone. 2,3-Epoxymenaquinone + Dithiothreitol <=> Menaquinone + Oxidized dithiothreitol + H2O (R09992, EC 1.17.4.4). Catalysed by vitamin-K-epoxide reductase (warfarin-sensitive): Vkor.
L-Tyrosine => 3-(4-Hydroxyphenyl)pyruvate. L-Tyrosine + 2-Oxoglutarate <=> 3-(4-Hydroxyphenyl)pyruvate + L-Glutamate (R00734, EC 2.6.1.5). Catalysed by tyrosine aminotransferase: Tat (106743847).
3-(4-Hydroxyphenyl)pyruvate => Homogentisate. 3-(4-Hydroxyphenyl)pyruvate + Oxygen <=> Homogentisate + CO2 (R02521, EC 1.13.11.27). Catalysed by 4-hydroxyphenylpyruvate dioxygenase: Hpd (106748684).
4-Coumarate => p-Coumaroyl-CoA. ATP + 4-Coumarate + CoA <=> AMP + Diphosphate + p-Coumaroyl-CoA (R01616, EC 6.2.1.12). Catalysed by 4-coumarate--CoA ligase: 106740757, 106745186, 106746523, 106748767, 106748773, 106750039, 106750432, 106750561, 106751563, 106751863.
2-Hexaprenyl-3-methyl-5-hydroxy-6-methoxy-1,4-benzoquinone => Ubiquinone. 2-Hexaprenyl-3-methyl-5-hydroxy-6-methoxy-1,4-benzoquinone + S-Adenosyl-L-methionine <=> Ubiquinone-6 + S-Adenosyl-L-homocysteine (R02175, EC 2.1.1.64). Catalysed by polyprenyldihydroxybenzoate methyltransferase / 3-demethylubiquinol 3-O-methyltransferase: 106741330, 106741331.
S-Adenosyl-L-methionine + 3-Demethylubiquinone-9 <=> S-Adenosyl-L-homocysteine + Ubiquinone-9 (R07235, EC 2.1.1.64). Catalysed by polyprenyldihydroxybenzoate methyltransferase / 3-demethylubiquinol 3-O-methyltransferase: 106741330, 106741331.
2-Polyprenyl-6-methoxy-1,4-benzoquinone + S-Adenosyl-L-methionine <=> 2-Polyprenyl-3-methyl-6-methoxy-1,4-benzoquinone + S-Adenosyl-L-homocysteine (R08774). Catalysed by 2-methoxy-6-polyprenyl-1,4-benzoquinol methylase: Coq5.

[Compounds on the reference map, across all species]
L-Tyrosine; 4-Hydroxybenzoate; p-Coumaroyl-CoA; Chorismate; Geranyl diphosphate; Geranylgeranyl diphosphate; Ubiquinol; Ubiquinone; trans-Cinnamate; Homogentisate; 4-Coumarate; Menaquinone; Isochorismate; 3-(4-Hydroxyphenyl)pyruvate; Phylloquinone; alpha-Tocopherol; gamma-Tocopherol; 2-Succinylbenzoate; 4-Hydroxybenzoyl-CoA; 2-Succinylbenzoyl-CoA; Phylloquinol; 1,4-Dihydroxy-2-naphthoate; (R)-3-(4-Hydroxyphenyl)lactate; 4-(beta-D-Glucosyloxy)benzoate; all-trans-Nonaprenyl diphosphate; Phytyl diphosphate; 2-Polyprenylphenol; (1R,6R)-6-Hydroxy-2-succinylcyclohexa-2,4-diene-1-carboxylate; Menaquinol; all-trans-Polyprenyl diphosphate; 4-Hydroxy-3-polyprenylbenzoate; Vitamin K1 epoxide; Spirodilactone; Geranylhydroquinone; 2-Phytyl-1,4-naphthoquinone; delta-Tocopherol; beta-Tocopherol; alpha-Tocotrienol; beta-Tocotrienol; gamma-Tocotrienol; delta-Tocotrienol; 1,4-Dihydroxy-2-naphthoyl-CoA; 2-Methyl-6-phytylquinol; 2,3-Dimethyl-5-phytylquinol; 2-Succinyl-5-enolpyruvyl-6-hydroxy-3-cyclohexene-1-carboxylate; Plastoquinol-9; Futalosine; Dehypoxanthine futalosine; Cyclic dehypoxanthine futalosine; 1,4-Dihydroxy-6-naphthoate; Shikonin; 2-Polyprenyl-6-hydroxyphenol; 2-Polyprenyl-6-methoxyphenol; 3,4-Dihydroxy-5-polyprenylbenzoate; 3-Methoxy-4-hydroxy-5-polyprenylbenzoate; 2-Polyprenyl-3-methyl-6-methoxy-1,4-benzoquinone; 2-Polyprenyl-3-methyl-5-hydroxy-6-methoxy-1,4-benzoquinone; 2-Methyl-6-solanyl-1,4-benzoquinol; Geranyl-hydroxybenzoate; 3''-Hydroxy-geranylhydroquinone; Deoxyshikonin; Dihydroechinofuran; Dihydroshikonofuran; Demethylmenaquinol; 2-Methoxy-6-all-trans-polyprenyl-1,4-benzoquinol; 5-Methoxy-2-methyl-3-(all-trans-polyprenyl)benzene-1,4-diol; 2,3-Epoxymenaquinone; 6-Geranylgeranyl-2-methylbenzene-1,4-diol; 6-Geranylgeranyl-2,3-dimethylbenzene-1,4-diol; 3-[(1-Carboxyvinyl)oxy]benzoate; 6-Amino-6-deoxyfutalosine; Demethylphylloquinol; 3-Demethylubiquinol; 2-Carboxy-1,4-naphthoquinone

[Related pathways]
Oxidative phosphorylation; Phenylalanine, tyrosine and tryptophan biosynthesis; Terpenoid backbone biosynthesis
